L-proline biosynthesis in Gordonia otitidis NBRC 100426

Class: Amino-acid biosynthesis. Proteins placed by automatic annotation (unreviewed entries).

Sub-pathway: L-glutamate 5-semialdehyde from L-glutamate
Step 1 of 2: glutamate 5-kinase (EC 2.7.2.11). Genes: proB (GOOTI_217_00390, H5TSH0)
  L-glutamate + ATP = L-glutamyl 5-phosphate + ADP [RHEA:14877]
Step 2 of 2: glutamate-5-semialdehyde dehydrogenase (EC 1.2.1.41). Genes: proA (GOOTI_121_00380, H5TMP8)
  L-glutamate 5-semialdehyde + phosphate + NADP(+) = L-glutamyl 5-phosphate + NADPH + H(+) [RHEA:19541]

Sub-pathway: L-proline from L-glutamate 5-semialdehyde
Step 1 of 1: pyrroline-5-carboxylate reductase (EC 1.5.1.2). Genes: proC (GOOTI_170_00030, H5TPX9)
  L-proline + NADP(+) = (S)-1-pyrroline-5-carboxylate + NADPH + 2 H(+) [RHEA:14109]
  L-proline + NAD(+) = (S)-1-pyrroline-5-carboxylate + NADH + 2 H(+) [RHEA:14105]

Not placed at a step:
Other members. Genes: GOOTI_036_00640 (H5THU5)
